L-isoleucine biosynthesis in Gossypium davidsonii

Class: Amino-acid biosynthesis. Proteins placed by automatic annotation (unreviewed entries).

Sub-pathway: 2-oxobutanoate from L-threonine
Step 1 of 1: threonine ammonia-lyase (EC 4.3.1.19). Genes: Godav_010414 (A0A7J8SGC9)
  L-threonine = 2-oxobutanoate + NH4(+) [RHEA:22108]

Sub-pathway: L-isoleucine from 2-oxobutanoate
Step 1 of 4: acetolactate synthase (EC 2.2.1.6). Genes: Godav_012902 (A0A7J8RFY1), Godav_023331 (A0A7J8SST4)
  2 pyruvate + H(+) = (2S)-2-acetolactate + CO2 [RHEA:25249]
Step 2 of 4: ketol-acid reductoisomerase (NADP(+)) (EC 1.1.1.86); ketol-acid reductoisomerase [NAD(P)(+)] (EC 1.1.1.383). Genes: Godav_017113 (A0A7J8QS94), Godav_004465 (A0A7J8SLD3), Godav_022419 (A0A7J8SNA6)
  (2R)-2,3-dihydroxy-3-methylbutanoate + NADP(+) = (2S)-2-acetolactate + NADPH + H(+) [RHEA:22068]
  (2R,3R)-2,3-dihydroxy-3-methylpentanoate + NADP(+) = (S)-2-ethyl-2-hydroxy-3-oxobutanoate + NADPH + H(+) [RHEA:13493]

Not placed at a step:
Other members. Genes: Godav_012856 (A0A7J8RFR4), Godav_000324 (A0A7J8SZA7)
